Thiamine biosynthesis in Gloeomargaritales cyanobacterium VI4D9

Genome GCA_022206215.1 (Cyanobacteriota); 6 of 11 orthologous groups present.

- ThiC, 4-amino-2-methyl-5-hydroxymethylpyrimidine (HMP) synthase ThiC (COG0422; EC 4.1.99.17): LQF76_12430 (WAS04809.1, 456 aa)
- ThiS, Sulfur carrier protein ThiS (COG2104): LQF76_01110 (WAS05518.1, 70 aa)
- ThiE, Thiamine monophosphate synthase (COG0352; EC 2.5.1.3): LQF76_03620 (WAS05992.1, 340 aa)
- ThiG, Thiazole synthase ThiGH, ThiG subunit (COG2022; EC 2.8.1.10): LQF76_05630 (WAS06362.1, 270 aa)
- ThiH, 2-iminoacetate synthase ThiH (COG1060; EC 4.1.99.19): LQF76_00545 (WAS05413.1, 319 aa), LQF76_08785 (WAS04131.1, 375 aa)
- ThiL, Thiamine monophosphate kinase (COG0611; EC 2.7.4.16): LQF76_10550 (WAS04461.1, 323 aa)
Not found in this genome: ThiD (COG0351), ThiI (COG0301), ThiM (COG2145), ThiN (COG1564), ThiR (COG1992)
